Organism: Nautilia profundicola AmH. Proteins placed by automatic annotation (unreviewed entries).

Member: molybdopterin synthase (EC 2.8.1.12). Genes: moaE (NAMH_0103, B9L7D2)
  2 [molybdopterin-synthase sulfur-carrier protein]-C-terminal-Gly-aminoethanethioate + cyclic pyranopterin phosphate + H2O = molybdopterin + 2 [molybdopterin-synthase sulfur-carrier protein]-C-terminal Gly-Gly + 2 H(+) [RHEA:26333]
Member: molybdopterin adenylyltransferase (EC 2.7.7.75). Genes: NAMH_1204 (B9LAE0)
  molybdopterin + ATP + H(+) = adenylyl-molybdopterin + diphosphate [RHEA:31331]
Member: molybdopterin molybdotransferase (EC 2.10.1.1). Genes: NAMH_1295 (B9L5Q0), NAMH_0104 (B9L7D3)
  adenylyl-molybdopterin + molybdate = Mo-molybdopterin + AMP + H(+) [RHEA:35047]
Member: cyclic pyranopterin monophosphate synthase (EC 4.6.1.17). Genes: moaC (NAMH_0375, B9L840)
  (8S)-3',8-cyclo-7,8-dihydroguanosine 5'-triphosphate = cyclic pyranopterin phosphate + diphosphate [RHEA:49580]

Pathway: molybdopterin biosynthesis (cofactor biosynthesis) in Nautilia profundicola AmH.
